RNA processing > RNA surveillance > exosome complex > EXO9 core complex > component CSL4
Elaeis guineensis, MapMan bin assignment (PLAZA 5.0)

Identifier: 16.4.1.1.8
Parent bin: RNA processing > RNA surveillance > exosome complex > EXO9 core complex

Genes assigned to this bin (1):
- p5.00_sc00017_p0280
